# Propanoate Metabolism (SMP0645097, PW685442)

Organism: Escherichia coli str. K-12 substr. MG1655
Category: Metabolite Pathway / Metabolic
Propagated by homology from SMP0000957

## Summary
Starting from L-threonine, this compound is deaminated through a threonine deaminase resulting in a hydrogen ion, a water molecule and a (2z)-2-aminobut-2-enoate. The latter compound then isomerizes to a 2-iminobutanoate, This compound then reacts spontaneously with hydrogen ion and a water molecule resulting in a ammonium and a 2-Ketobutyric acid. The latter compound interacts with CoA through a pyruvate formate-lyase / 2-ketobutyrate formate-lyase resulting in a formic acid and a propionyl-CoA. Propionyl-CoA can then be processed either into a 2-methylcitric acid or into a propanoyl phosphate. Propionyl-CoA interacts with oxalacetic acid and a water molecule through a 2-methylcitrate synthase resulting in a hydrogen ion, a CoA and a 2-Methylcitric acid.The latter compound is dehydrated through a 2-methylcitrate dehydratase resulting in a water molecule and cis-2-methylaconitate. The latter compound is then dehydrated by a bifunctional aconitate hydratase 2 and 2-methylisocitrate dehydratase resulting in a water molecule and methylisocitric acid. The latter compound is then processed by 2-methylisocitrate lyase resulting in a release of succinic acid and pyruvic acid. Succinic acid can then interact with a propionyl-CoA through a propionyl-CoA:succinate CoA transferase resulting in a propionic acid and a succinyl CoA. Succinyl-CoA is then isomerized through a methylmalonyl-CoA mutase resulting in a methylmalonyl-CoA. This compound is then decarboxylated through a methylmalonyl-CoA decarboxylase resulting in a release of Carbon dioxide and Propionyl-CoA. Propionyl-CoA interacts with a phosphate through a phosphate acetyltransferase / phosphate propionyltransferase resulting in a CoA and a propanoyl phosphate. Propionyl-CoA can react with a phosphate through a phosphate acetyltransferase / phosphate propionyltransferase resulting in a CoA and a propanoyl phosphate. The latter compound is then dephosphorylated through a ADP driven acetate kinase/propionate kinase protein complex resulting in an ATP and Propionic acid. Propionic acid can be processed by a reaction with CoA through a ATP-driven propionyl-CoA synthetase resulting in a pyrophosphate, an AMP and a propionyl-CoA.

## Reactions among these elements
1.  (2Z)-2-aminobut-2-enoate => 2-iminobutanoate
2. 2-iminobutanoate + Water + Hydrogen Ion => Ammonium + 2-Ketobutyric acid

## Proteins
Pyruvate dehydrogenase

## Genes in the diagram
ICJKHHIM_00047

## Compounds and other labels in the diagram
 (2Z)-2-aminobut-2-enoate; 2-iminobutanoate; 2-Ketobutyric acid; 2-Methylcitric acid; Adenosine diphosphate; Adenosine monophosphate; Adenosine triphosphate; Ammonium; Carbon dioxide; cis-2-Methylaconitate; Coenzyme A; Formic acid; Hydrogen Ion; L-Threonine; Methylisocitric acid; Methylmalonyl-CoA; Oxalacetic acid; Phosphate; propanoyl phosphate; Propionic acid; Propionyl-CoA; Pyrophosphate; Pyruvic acid; Succinic acid; Succinyl-CoA; Water